Alternate Carbon Metabolism in Alicycliphilus denitrificans K601
Subsystem of EMBL GEMs Alicycliphilus denitrificans K601, a genome-scale metabolic model of Alicycliphilus denitrificans K601. It holds 80 reactions and 98 genes.
The model file names no subsystems; reactions are grouped by the subsystem or pathway that their identifiers have in BiGG, VMH, KEGG or MetaCyc, so a group may be only a fragment of its pathway.

- H+ + NADH + 2-Dehydro-D-gluconate -> D-Gluconate + NAD+ in the cytosol. 2-dehydro-D-gluconate reductase (NADH), encoded by WP_009238667.1 or WP_013518404.1.
- 5-Dehydro-D-gluconate + H+ + NADPH <-> D-Gluconate + NADP+ in the cytosol. 5-dehydro-D-gluconate reductase (EC 1.1.1.69), encoded by WP_013518728.1 or WP_013723107.1.
- ATP + D-Gluconate -> 6-Phospho-D-gluconate + ADP + H+ in the cytosol. Gluconokinase (EC 2.7.1.12), encoded by WP_041701008.1.
- H+ + NADPH + 2-Dehydro-D-gluconate -> D-Gluconate + NADP+ in the cytosol. 2-dehydro-D-gluconate reductase (NADPH) (EC 1.1.1.215), encoded by WP_009238667.1 or WP_013518404.1.
- H2O + 2-Hydroxyhepta-2-4-dienedioate -> 2,4-Dihydroxyhept-2-enedioate in the cytosol. 2hh24dd hydratase, encoded by WP_013721314.1.
- 2,4-Dihydroxyhept-2-enedioate -> Pyruvate + Succinic semialdehyde in the cytosol. 2,4-dihydroxyhept-2-ene-1,7-dioic acid aldolase (EC 4.1.2.52), encoded by WP_013721313.1 or (WP_013721313.1 and WP_013721828.1).
- Methylisocitrate <-> Pyruvate + Succinate in the cytosol. Methylisocitrate lyase (EC 4.1.3.30), encoded by WP_013518740.1 or WP_013520172.1 or WP_013520298.1.
- Succinyl-CoA + 3-Methylbutanoic acid <-> Succinate + Isovaleryl-CoA in the cytosol. 3-oxoacid CoA-transferase (Succinyl-CoA: 3-methylbutanoate), encoded by WP_013517090.1.
- 4-Methyl-2-oxopentanoate + CoA + Ferredoxin (oxidized form 4:2) <-> CO2 + H+ + Isovaleryl-CoA + Ferredoxin (reduced form 4:2) in the cytosol. 4-methyl-2-oxopentaoate dehydrogenase (ferredoxin), no gene assigned.
- 2-Oxobutanoate + CoA + Ferredoxin (oxidized form 4:2) <-> CO2 + H+ + Propanoyl-CoA + Ferredoxin (reduced form 4:2) in the cytosol. Pyruvate synthase, no gene assigned.
- (S)-3-Methyl-2-oxopentanoate + CoA + Ferredoxin (oxidized form 4:2) <-> CO2 + H+ + 2-Methylbutanoyl-CoA + Ferredoxin (reduced form 4:2) in the cytosol. 3-methyl-2-oxopentanoate dehydrogenase (ferredoxin), no gene assigned.
- H2O + Oxaloacetate + Propanoyl-CoA -> 2-Methylcitrate + CoA + H+ in the cytosol. 2-methylcitrate synthase (EC 2.3.3.5), encoded by WP_013518743.1.
- 2-Methylcitrate -> Cis-2-Methylaconitate + H2O in the cytosol. 2-methylcitrate dehydratase (EC 4.2.1.79), no gene assigned.
- Cis-2-Methylaconitate + H2O <-> Methylisocitrate in the cytosol. 2-methylisocitrate dehydratase (EC 4.2.1.99), encoded by WP_013518805.1 or WP_013519878.1 or WP_013721527.1 or WP_041701444.1.
- Propanoyl-CoA + Succinate -> Propionate (n-C3:0) + Succinyl-CoA in the cytosol. Propanoyl-CoA: succinate CoA-transferase (EC 2.8.3.1), encoded by WP_013517004.1 or WP_013721944.1.
- ATP + CoA + Propionate (n-C3:0) -> ADP + Phosphate + Propanoyl-CoA in the cytosol. Acetate-CoA ligase (ADP-forming) (EC 6.2.1.13), encoded by WP_013520949.1 or WP_013722386.1.
- Succinyl-CoA -> (S)-Methylmalonyl-CoA in the cytosol. Methylmalonyl-CoA mutase, encoded by WP_013519115.1.
- H+ + (S)-Methylmalonyl-CoA -> CO2 + Propanoyl-CoA in the cytosol. Methylmalonyl-CoA decarboxylase (EC 4.1.1.9), no gene assigned.
- (R)-Methylmalonyl-CoA <-> (S)-Methylmalonyl-CoA in the cytosol. Methylmalonyl-CoA epimerase (EC 5.1.99.1), encoded by WP_013519774.1.
- Succinyl-CoA -> (R)-Methylmalonyl-CoA in the cytosol. Methylmalonyl-CoA mutase (EC 5.4.99.2), encoded by WP_013517081.1 or WP_013519115.1.
- D-Ribulose 5-phosphate <-> D-Arabinose 5-phosphate in the cytosol. Arabinose-5-phosphate isomerase (EC 5.3.1.13), encoded by WP_013521137.1.
- N-acetylmuramate 6-phosphate + H2O -> N-Acetyl-D-glucosamine 6-phosphate + D-Lactate in the cytosol. N-acetylmuramate 6-phosphate hydrolase (EC 4.2.1.126), no gene assigned.
- N-Acetyl-D-mannosamine 6-phosphate <-> N-Acetyl-D-glucosamine 6-phosphate in the cytosol. N-acetylmannosamine 6-phosphate epimerase (EC 5.1.3.9), no gene assigned.
- N-Acetylneuraminate -> N-Acetyl-D-mannosamine + Pyruvate in the cytosol. N-Acetylneuraminate lyase (EC 4.1.3.3), encoded by WP_013721530.1.
- N-Acetyl-D-mannosamine + ATP -> N-Acetyl-D-mannosamine 6-phosphate + ADP + H+ in the cytosol. N-acetyl-D-mannosamine kinase (EC 2.7.1.60), encoded by WP_013520868.1.
- D-Glyceraldehyde + H+ + NADH <-> Glycerol + NAD+ in the cytosol. Alcohol dehydrogenase (glycerol) (EC 1.1.1.72), encoded by WP_013519178.1.
- ATP + Glycerol -> ADP + Glycerol 3-phosphate + H+ in the cytosol. Glycerol kinase (EC 2.7.1.30), encoded by WP_013723140.1.
- Glycerol 3-phosphate + NADP+ <-> Dihydroxyacetone phosphate + H+ + NADPH in the cytosol. Glycerol-3-phosphate dehydrogenase (NADP) (EC 1.1.1.94), encoded by WP_013520234.1.
- NAD+ + Butanol <-> Butanal + H+ + NADH in the cytosol. Alcohol dehydrogenase (butanol) (EC 1.1.1, 1.1.1.-), no gene assigned.
- Butanal + H2O + NAD+ -> Butyrate (n-C4:0) + 2 H+ + NADH in the cytosol. Aldehyde dehydrogenase (butanal, NAD), encoded by WP_013721734.1.
- H2O + NAD+ + Phenylacetaldehyde <-> 2 H+ + NADH + Phenylacetic acid in the cytosol. Aldehyde dehydrogenase (phenylacetaldehyde, NAD) (EC 1.2.1.5), encoded by WP_013721227.1 or WP_013722547.1.
- ATP + CoA + Phenylacetic acid -> AMP + Phenylacetyl-CoA + Diphosphate in the cytosol. Phenylacetate-CoA ligase (EC 6.2.1.30), encoded by WP_013721789.1.
- H+ + NADPH + O2 + Phenylacetyl-CoA -> H2O + NADP+ + Ring 1,2-epoxyphenylacetyl-CoA in the cytosol. Ring 1,2-phenylacetyl-CoA epoxidase (NADPH), no gene assigned.
- Ring 1,2-epoxyphenylacetyl-CoA <-> 2-oxepin-2(3H)-ylideneacetyl-CoA in the cytosol. Ring 1,2-epoxyphenylacetyl-CoA isomerase (oxepin-CoA forming), encoded by WP_013520550.1 or WP_013721615.1 or WP_013721928.1.
- 2-oxepin-2(3H)-ylideneacetyl-CoA + 2 H2O + NADP+ -> 3-oxo-5,6-dehydrosuberyl-CoA + 2 H+ + NADPH in the cytosol. Oxepin-CoA hydrolase/ 3-oxo-5,6-dehydrosuberyl-CoA semialdehyde dehydrogenase (NADP+), encoded by WP_013519765.1.
- 3-oxo-5,6-dehydrosuberyl-CoA + CoA -> 2,3-dehydroadipyl-CoA + Acetyl-CoA in the cytosol. 3-oxo-5,6-dehydrosuberyl-CoA thiolase (EC 2.3.1.223), encoded by (WP_013520311.1 and WP_013520550.1) or (WP_013520311.1 and WP_013721615.1) or (WP_013520311.1 and WP_013721928.1).
- 2,3-dehydroadipyl-CoA + H2O <-> (3S)-3-Hydroxyadipyl-CoA in the cytosol. 2,3-dehydroadipyl-CoA hydratase (EC 4.2.1.17), encoded by WP_013721815.1 or WP_013723124.1.
- (3S)-3-Hydroxyadipyl-CoA + NAD+ <-> H+ + NADH + 3-Oxoadipyl-CoA in the cytosol. 3-hydroxyadipyl-CoA dehydrogenase (NAD+) (EC 1.1.1.35), no gene assigned.
- H2O + NADP+ + Propanal -> 2 H+ + NADPH + Propionate (n-C3:0) in the cytosol. Aldehyde dehydrogenase (propanal, NADP), encoded by WP_013723205.1.
- Allantoate + 2 H+ + 2 H2O -> CO2 + 2 Ammonium + (-)-Ureidoglycolate in the cytosol. Allantoate amidohydrolase (EC 3.5.3.9), encoded by WP_013519913.1.
- D-Altronate -> 2-Dehydro-3-deoxy-D-gluconate + H2O in the cytosol. Altronate hydrolase (EC 4.2.1.7), encoded by WP_013721830.1.
- 2-Dehydro-3-deoxy-D-gluconate + ATP -> 2-Dehydro-3-deoxy-D-gluconate 6-phosphate + ADP + H+ in the cytosol. 2-dehydro-3-deoxygluconokinase (EC 2.7.1.45), no gene assigned.
- D Arabinose <-> D-Ribulose in the cytosol. L-fucose isomerase (EC 5.3.1.3), encoded by WP_013721672.1.
- H2O + Cyclic diguanosine monophosphate -> H+ + 5-Phosphoguanylyl(3->5)guanosine in the cytosol. 3,5-cyclic-nucleotide phosphodiesterase, encoded by WP_013516946.1 or WP_013518367.1 or WP_013519252.1 or WP_013519319.1 or WP_013519824.1 or WP_013520456.1 or WP_013721285.1 or WP_013722312.1 or WP_013722904.1 or WP_013723005.1 or WP_013723146.1 or WP_013723156.1 or WP_081471071.1.
- Formyl-CoA + Oxalate <-> Formate + Oxalyl-CoA in the cytosol. Formyl-CoA Transferase (EC 2.8.3.16), encoded by WP_013520104.1 or WP_081471111.1.
- Glycerol 2-phosphate + H2O -> Glycerol + Phosphate in the cytosol. Glycerol-2-phosphate phosphatase (EC 3.1.3.19), encoded by WP_013722895.1.
- D-Galactarate -> 5-Dehydro-4-deoxy-D-glucarate + H2O in the cytosol. Galactarate dehydratase (EC 4.2.1.42), encoded by WP_013722394.1.
- 5-Dehydro-4-deoxy-D-glucarate -> 2-Hydroxy-3-oxopropanoate + Pyruvate in the cytosol. 5-dehydro-4-deoxyglucarate aldolase (EC 4.1.2.20), encoded by WP_013519134.1.
- Hydroxypyruvate <-> 2-Hydroxy-3-oxopropanoate in the cytosol. Hydroxypyruvate isomerase (EC 5.3.1.22), encoded by WP_013721658.1.
- 2-Hydroxy-3-oxopropanoate + H+ + NADH <-> (R)-Glycerate + NAD+ in the cytosol. Tartronate semialdehyde reductase (EC 1.1.1.60), encoded by WP_013518944.1 or WP_013519900.1 or WP_013721281.1.
- L-Galactonate + NAD+ -> H+ + NADH + D-Tagaturonate in the cytosol. L-galactonate oxidoreductase (EC 1.1.1.), encoded by WP_013520264.1.
- D-Altronate + NAD+ <-> H+ + NADH + D-Tagaturonate in the cytosol. Tagaturonate reductase (EC 1.1.1.58), no gene assigned.
- ATP + D-Galactose <-> ADP + Alpha-D-Galactose 1-phosphate + H+ in the cytosol. Galactokinase (EC 2.7.1.6), no gene assigned.
- D-Glucarate -> 5-Dehydro-4-deoxy-D-glucarate + H2O in the cytosol. Glucarate dehydratase (EC 4.2.1.40), encoded by WP_013722396.1 or WP_013722402.1.
- H+ + Hydroxypyruvate + NADH -> (R)-Glycerate + NAD+ in the cytosol. Hydroxypyruvate reductase (NADH) (EC 1.1.1.81), encoded by WP_009238667.1 or WP_013517261.1 or WP_013518404.1 or WP_013519007.1 or WP_013722225.1 or WP_013723035.1.
- H+ + Hydroxypyruvate + NADPH -> (R)-Glycerate + NADP+ in the cytosol. Hydroxypyruvate reductase (NADPH) (EC 1.1.1.81), encoded by WP_009238667.1 or WP_013518404.1 or WP_013723035.1.
- H2O + L-Lactaldehyde + NAD+ -> 2 H+ + L-Lactate + NADH in the cytosol. Lactaldehyde dehydrogenase (EC 1.2.1.22), encoded by WP_013519178.1 or WP_013721734.1 or WP_013722547.1 or WP_013723205.1.
- H+ + L-Lactaldehyde + NADH <-> (S)-Propane-1,2-diol + NAD+ in the cytosol. Lacaldehyde reductase (S-propane-1,2-diol forming) (EC 1.1.1.77), no gene assigned.
- D-Malate + NAD+ -> CO2 + NADH + Pyruvate in the cytosol. Malate decarboxylating oxidoreductase (decarboxylating) (EC 1.1.1.83), encoded by WP_013519577.1 or WP_013519909.1.
- H2O + 2-Oxopent-4-enoate -> 4-Hydroxy-2-oxopentanoate in the cytosol. 2-oxopent-4-enoate hydratase (EC 4.2.1.80), encoded by WP_013517249.1 or WP_013517252.1 or WP_013721314.1.
- 4-Hydroxy-2-oxopentanoate -> Acetaldehyde + Pyruvate in the cytosol. 4-hydroxy-2-oxopentanoate aldolase (EC 4.1.3.39), encoded by WP_013517251.1.
- Acetaldehyde + H2O + NAD+ -> Acetate + 2 H+ + NADH in the cytosol. Aldehyde dehydrogenase (acetaldehyde, NAD) (EC 1.2.1.5), encoded by WP_013519725.1 or WP_013519729.1 or WP_013519924.1 or WP_013721227.1 or WP_013721734.1 or WP_013722403.1 or WP_013722547.1 or WP_013723205.1 or WP_013723232.1.
- Acetaldehyde + H2O + NADP+ -> Acetate + 2 H+ + NADPH in the cytosol. Aldehyde dehydrogenase (acetaldehyde, NADP) (EC 1.2.1.5), encoded by WP_013723205.1.
- 2-Phosphoglycolate + H2O -> Glycolate + Phosphate in the cytosol. Phosphoglycolate phosphatase (EC 3.1.3.18), encoded by WP_013518705.1 or WP_013520593.1 or WP_013723157.1.
- Glycolate + Ubiquinone-8 -> Glyoxylate + Ubiquinol-8 in the cytosol. Glycolate oxidase, encoded by (WP_013721207.1 and WP_013721284.1) or (WP_013721207.1 and WP_013721208.1 and WP_013721284.1).
- Glycolate + Menaquinone 8 -> Glyoxylate + Menaquinol 8 in the cytosol. Glycolate oxidase, encoded by (WP_013721207.1 and WP_013721284.1) or (WP_013721207.1 and WP_013721208.1 and WP_013721284.1).
- 2-Demethylmenaquinone 8 + Glycolate -> 2-Demethylmenaquinol 8 + Glyoxylate in the cytosol. Glycolate oxidase, encoded by (WP_013721207.1 and WP_013721284.1) or (WP_013721207.1 and WP_013721208.1 and WP_013721284.1).
- D-Glucose 1-phosphate <-> D-Glucose 6-phosphate in the cytosol. Phosphoglucomutase (EC 5.4.2.5), encoded by WP_013520593.1.
- D-Glucose 6-phosphate + UDPglucose -> H+ + Alpha,alpha'-Trehalose 6-phosphate + UDP in the cytosol. Alpha,alpha-trehalose-phosphate synthase (UDP-forming) (EC 2.4.1.15), encoded by WP_013721337.1.
- H2O + Alpha,alpha'-Trehalose 6-phosphate -> Phosphate + Trehalose in the cytosol. Trehalose-phosphatase (EC 3.1.3.12), encoded by WP_013721337.1 or WP_013721339.1 or WP_013723179.1.
- H2O + Trehalose -> 2 D-Glucose in the cytosol. Alpha,alpha-trehalase (EC 3.2.1.28), no gene assigned.
- D-Glucose <-> D-Fructose in the cytosol. Xylose isomerase (EC 5.3.1.5), no gene assigned.
- D-Mannose 1-phosphate <-> D-Mannose 6-phosphate in the cytosol. Phosphomannomutase (EC 5.4.2.8), encoded by WP_013722414.1.
- ATP + D-Ribose -> ADP + H+ + Alpha-D-Ribose 5-phosphate in the cytosol. Ribokinase (EC 2.7.1.15), no gene assigned.
- 2-Oxoglutarate + O2 + Taurine -> Aminoacetaldehyde + CO2 + H+ + Sulfite + Succinate in the cytosol. Taurine dioxygenase (EC 1.14.11.17), encoded by WP_013722933.1.
- UDPglucose <-> UDPgalactose in the cytosol. UDPglucose 4-epimerase (EC 5.1.3.2), encoded by WP_013721471.1.
- Gamma-glutamyl-gamma-butyraldehyde + H2O + NADP+ <-> Gamma-glutamyl-gamma aminobutyric acid + 2 H+ + NADPH in the cytosol. Gamma-glutamyl-gamma aminobutyric acid dehydrogenase (EC 1.2.1.-), encoded by WP_013519729.1 or WP_013722547.1.
- Gamma-glutamyl-gamma aminobutyric acid + H2O -> 4-Aminobutanoate + L-Glutamate in the cytosol. Gamma-glutamyl-gamma-aminobutyric acid hydrolase (EC 3.5.1.94), encoded by WP_013723214.1.
- ATP + L-Glutamate + Putrescine -> ADP + Gamma-glutamyl-putrescine + H+ + Phosphate in the cytosol. Gamma glutamyl putrescine synthase (EC 6.3.1.11), no gene assigned.
- Gamma-glutamyl-putrescine + H2O + O2 -> Gamma-glutamyl-gamma-butyraldehyde + Hydrogen peroxide + Ammonium in the cytosol. Gamma glutamyl putrescine oxidase, encoded by WP_013723234.1.

Genes: WP_009238667.1, WP_013518404.1, WP_013721314.1, WP_013518728.1, WP_013723107.1, WP_013521137.1, WP_013520949.1, WP_013722386.1, WP_013721530.1, WP_013519178.1, WP_013721227.1, WP_013722547.1, WP_013519725.1, WP_013519729.1, WP_013519924.1, WP_013721734.1, WP_013722403.1, WP_013723205.1, WP_013723232.1, WP_013519913.1, WP_013721830.1, WP_013520868.1, WP_013721672.1, WP_013516946.1, WP_013518367.1, WP_013519252.1, WP_013519319.1, WP_013519824.1, WP_013520456.1, WP_013721285.1, WP_013722312.1, WP_013722904.1, WP_013723005.1, WP_013723146.1, WP_013723156.1, WP_081471071.1, WP_013721815.1, WP_013723124.1, WP_013721313.1, WP_013721828.1, WP_013520104.1, WP_081471111.1, WP_013722895.1, WP_013520234.1, WP_013722394.1, WP_013520264.1, WP_013723214.1, WP_013723234.1, WP_013519134.1, WP_013722396.1, WP_013722402.1, WP_013721207.1, WP_013721284.1, WP_013721208.1, WP_013723140.1, WP_041701008.1, WP_013517251.1, WP_013721658.1, WP_013517261.1, WP_013519007.1, WP_013722225.1, WP_013723035.1, WP_013519577.1, WP_013519909.1, WP_013518740.1, WP_013520172.1, WP_013520298.1, WP_013518743.1, WP_013518805.1, WP_013519878.1, WP_013721527.1, WP_041701444.1, WP_013519774.1, WP_013519115.1, WP_013517081.1, WP_013517090.1, WP_013517249.1, WP_013517252.1, WP_013519765.1, WP_013520311.1, WP_013520550.1, WP_013721615.1, WP_013721928.1, WP_013721789.1, WP_013518705.1, WP_013520593.1, WP_013723157.1, WP_013722414.1, WP_013517004.1, WP_013721944.1, WP_013722933.1, WP_013721337.1, WP_013721339.1, WP_013723179.1, WP_013518944.1, WP_013519900.1, WP_013721281.1, WP_013721471.1